EMBL GEMs Devosia limi DSM 17137: Pyruvate metabolism
Organism: Devosia limi DSM 17137
8 reactions and 10 genes.
The model file names no subsystems; reactions are grouped by the subsystem or pathway that their identifiers have in BiGG, VMH, KEGG or MetaCyc, so a group may be only a fragment of its pathway.

- Acetate + ATP + CoA -> Acetyl-CoA + AMP + Diphosphate in the cytosol. Acetyl-CoA synthetase (EC 6.2.1.1), encoded by WP_046134881.1.
- Acetaldehyde + CoA + NAD+ <-> Acetyl-CoA + H+ + NADH in the cytosol. Acetaldehyde dehydrogenase (acetylating) (EC 1.2.1.10), encoded by WP_046135309.1.
- Acetol + H+ + NADPH -> (S)-Propane-1,2-diol + NADP+ in the cytosol. Aldose reductase (acetol), no gene assigned.
- Reduced glutathione + D-Lactaldehyde + NAD+ <-> H+ + (R)-S-Lactoylglutathione + NADH in the cytosol. D-Lactaldehyde NAD+ oxidoreductase (glutathione-formylating), encoded by WP_046136697.1.
- H+ + Oxaloacetate -> CO2 + Pyruvate in the cytosol. Oxaloacetate decarboxylase (EC 4.1.1.3), encoded by WP_046134466.1.
- CoA + H+ + Pyruvate + Flavodoxin (oxidized) - obsolete -> Acetyl-CoA + CO2 + Flavodoxin (reduced) - obsolete in the cytosol. Pyruvate flavodoxin oxidoreductase (EC 1.2.7.-, 1.2.7.1), encoded by WP_046135290.1 and WP_046135800.1.
- Acetaldehyde + H+ + NADH -> Ethanol + NAD+ in the cytosol. Alcohol dehydrogenase  reverse rxn  acetaldehyde   ethanol (EC 1.1.1.71), encoded by WP_046136870.1.
- Ethanol + NAD+ <-> Acetaldehyde + H+ + NADH in the cytosol. Alcohol dehydrogenase (ethanol) (EC 1.1.1.71), encoded by WP_046133440.1 or WP_046134445.1 or WP_046136540.1 or WP_046136697.1 or WP_046136870.1.